Organism: Pisum sativum
Source: MapMan bin assignment (PLAZA 5.0)

Genes assigned to this bin (2):
- Psat1g028640
- Psat4g045480

MapMan bin: Protein homeostasis > proteolysis > serine-type peptidase activities > S49-class plastidial protease (SppA)
Identifier: 19.4.2.5
Parent bin: Protein homeostasis > proteolysis > serine-type peptidase activities
